Carbohydrate-active enzymes of one genome, by CAZy family (locus or protein name [GenBank protein]).
Glycoside Hydrolases (GH) in 21 proteins; GlycosylTransferases (GT) in 21 proteins; Carbohydrate Esterases (CE) in 2 proteins; Carbohydrate-Binding Modules (CBM) in 5 proteins

GH1 (3): Ped0055_08235 [UQA98941.1]; Ped0055_02435 [UQA99455.1]; Ped0055_01350 [UQA99252.1]
GH2 (1): Ped0055_00980 [UQA99185.1]
GH13 (2): Ped0055_08385 (TreC) [UQA98969.1]; Ped0055_08590 [UQA99861.1]
GH25 (1): Ped0055_02940 [UQA99551.1]
GH31 (2): Ped0055_00895 [UQA99171.1]; Ped0055_00860 (YicI) [UQA99165.1]
GH32 (3): Ped0055_08740 [UQA99887.1]; Ped0055_08580 [UQA99859.1]; Ped0055_02630 [UQA99493.1]
GH36 (2): Ped0055_08845 [UQA99854.1]; Ped0055_08870 [UQA99857.1]
GH65 (1): Ped0055_04540 [UQA98263.1]
GH73 (2): Ped0055_02195 [UQA99411.1]; Ped0055_06275 [UQA98579.1]
GH91 (1): Ped0055_02635 [UQA99494.1]
GH126 (1): Ped0055_01535 (fragment) [UQA99287.1]
GH170 (1): Ped0055_01105 [UQA99208.1]
GT2 (7): Ped0055_01550 [UQA99290.1]; Ped0055_00570 [UQA99113.1]; Ped0055_07425 [UQA98788.1]; Ped0055_00670 [UQA99128.1]; Ped0055_02905 [UQA99544.1]; Ped0055_02890 [UQA99541.1]; Ped0055_07415 [UQA98786.1]
GT4 (6): Ped0055_02885 [UQA99540.1]; Ped0055_01075 [UQA99202.1]; Ped0055_03065 [UQA99575.1]; Ped0055_03070 [UQA99576.1]; Ped0055_00345 [UQA99074.1]; Ped0055_01080 [UQA99203.1]
GT8+GT8 (1): Ped0055_01035 [UQA99194.1]
GT26 (1): Ped0055_07030 [UQA98720.1]
GT28 (1): Ped0055_05345 (MurG) [UQA98412.1]
GT51 (2): Ped0055_04335 [UQA98224.1]; Ped0055_03360 [UQA99802.1]
GT119 (2): Ped0055_05190 [UQA98382.1]; Ped0055_05960 [UQA98520.1]
GT122 (1): Ped0055_02895 [UQA99542.1]
CE9 (2): Ped0055_07040 (NagA) [UQA98722.1]; Ped0055_08125 (NagA) [UQA98919.1]
CBM50 (3): Ped0055_00150 [UQA99035.1]; Ped0055_04820 [UQA98314.1]; Ped0055_06170 [UQA98560.1]
CBM50+CBM50 (1): Ped0055_05230 [UQA98390.1]
CBM50+GHnc (1): Ped0055_06175 [UQA98561.1]

The entry described above is Pediococcus pentosaceus MGB0055.